Organism: Ostreococcus lucimarinus
Source: MapMan bin assignment (Mercator4 X4, Ensembl Plants 39)

Genes assigned to this bin (1):
- OSTLU_29342 (hypothetical protein)

MapMan bin: Protein biosynthesis > organelle translation machineries > mitochondrial ribosome > large subunit proteome > mtRPL33 component
Identifier: 17.6.1.1.27
Parent bin: Protein biosynthesis > organelle translation machineries > mitochondrial ribosome > large subunit proteome
